TCA cycle, glyoxylate bypass in Waddlia chondrophila WSU 86-1044

Genome GCF_000092785.1 (Chlamydiota); 2 of 2 orthologous groups present.

- AceA, Isocitrate lyase (COG2224; EC 4.1.3.1): WCW_RS03470 (WP_013181805.1, 427 aa)
  D-threo-isocitrate = glyoxylate + succinate
- AceB, Malate synthase (COG2225; EC 2.3.3.9): WCW_RS03465 (WP_013181804.1, 533 aa)
  glyoxylate + acetyl-CoA + H2O = (S)-malate + CoA + H(+)
